Organism: Vreelandella sedimenti. Proteins placed by automatic annotation (unreviewed entries).

Sub-pathway: L-glutamate from L-proline
Step 2 of 2: L-glutamate gamma-semialdehyde dehydrogenase (EC 1.2.1.88); proline dehydrogenase (EC 1.5.5.2). Genes: putA (HZU72_20360, A0A7Z0NB17), putA (HZU72_20370, A0A7Z0SPB8)
  L-glutamate 5-semialdehyde + NAD(+) + H2O = L-glutamate + NADH + 2 H(+) [RHEA:30235]
  L-proline + a quinone = (S)-1-pyrroline-5-carboxylate + a quinol + H(+) [RHEA:23784]

Pathway: L-proline degradation into L-glutamate (amino-acid degradation) in Vreelandella sedimenti.
